Trehalose biosynthesis in Mycobacterium sherrisii

Class: Glycan biosynthesis. Proteins placed by automatic annotation (unreviewed entries).

Member: trehalose-phosphatase (EC 3.1.3.12). Genes: BHQ21_04305 (A0A1E3T4E4)
  alpha,alpha-trehalose 6-phosphate + H2O = alpha,alpha-trehalose + phosphate [RHEA:23420]
Other members. Genes: BHQ21_06590 (A0A1E3T255)
